Protein glycosylation in Halococcus hamelinensis 100A6

Class: Protein modification. Proteins placed by automatic annotation (unreviewed entries).

Other members. Genes: C447_11050 (M0M026)
